MapMan bin: DNA damage response > DNA repair polymerase activities > DNA polymerase eta (POLH)
Species: Calamus simplicifolius
Database: MapMan bin assignment (PLAZA 5.0)
Identifier: 14.2.1
Parent bin: DNA damage response > DNA repair polymerase activities

Genes assigned to this bin (2):
- CALSI_Maker00025250
- CALSI_Maker00041632
